# Solute transport > primary active transport > V-type ATPase complex > peripheral V1 subcomplex > subunit G

Organism: Fragaria vesca
Source: MapMan bin assignment (PLAZA 5.0)

Genes assigned to this bin (3):
- FvH4_6g15780
- FvH4_5g32250
- FvH4_7g19640

Identifier: 24.1.1.2.7
Parent bin: Solute transport > primary active transport > V-type ATPase complex > peripheral V1 subcomplex
